Lysine biosynthesis in Acidothermus cellulolyticus 11B ATCC 43068

Genome GCF_000015025.1 (Actinomycetota); 8 of 12 orthologous groups present.

- MetL1, Aspartate kinase (COG0527; EC 2.7.2.4): ACEL_RS10395 (WP_011720847.1, 422 aa)
- Asd, Aspartate-semialdehyde dehydrogenase (COG0136; EC 1.2.1.11): ACEL_RS10390 (WP_011720846.1, 353 aa)
- DapA, 4-hydroxy-tetrahydrodipicolinate synthase (COG0329; EC 4.3.3.7): ACEL_RS07750 (WP_011720338.1, 308 aa)
- DapB, 4-hydroxy-tetrahydrodipicolinate reductase (COG0289; EC 1.17.1.8): ACEL_RS07765 (WP_011720341.1, 252 aa)
- DapD, Tetrahydrodipicolinate N-succinyltransferase (COG2171; EC 2.3.1.117): ACEL_RS09525 (WP_011720679.1, 285 aa)
- DapF, Diaminopimelate epimerase (COG0253; EC 5.1.1.7): ACEL_RS07635 (WP_011720318.1, 303 aa)
- LysA, Diaminopimelate decarboxylase (COG0019; EC 4.1.1.20): ACEL_RS03240 (WP_011719465.1, 500 aa)
- ARO8, 2-aminoadipate aminotransferase (COG1167; EC 2.6.1.39): ACEL_RS11165 (WP_011720987.1, 416 aa)
Not found in this genome: AbgB (COG1473), LysX (COG0189), Lys2b (COG3320), Saccharopine reductase (COG1748)
